FAD biosynthesis in Blastochloris sulfoviridis

Class: Cofactor biosynthesis. Proteins placed by automatic annotation (unreviewed entries).

Sub-pathway: FAD from FMN
Step 1 of 1: FAD synthase (EC 2.7.7.2); riboflavin kinase (EC 2.7.1.26). Genes: F1193_02485 (A0A5M6I4H6)
  FMN + ATP + H(+) = FAD + diphosphate [RHEA:17237]
  riboflavin + ATP = FMN + ADP + H(+) [RHEA:14357]
